D-Amino acid metabolism - Rubellicoccus peritrichatus
KEGG pathway puo00470
Organism: Rubellicoccus peritrichatus (Prokaryotes > Bacteria > Verrucomicrobiota > Rubellicoccus)
Derived from the reference map by orthology, which does not show that the pathway is active here.
Class: Metabolism > Metabolism of other amino acids

[Reactions]
L-Alanine <=> D-Alanine (R00401, EC 5.1.1.1). Catalysed by alanine racemase: alr (RZN69_14505).
D-Alanine => D-Alanyl-D-alanine. ATP + 2 D-Alanine <=> ADP + Orthophosphate + D-Alanyl-D-alanine (R01150, EC 6.3.2.4). Catalysed by D-alanine-D-alanine ligase: RZN69_10690.
D-Glutamine => D-Glutamate. D-Glutamine + H2O <=> D-Glutamate + Ammonia (R01579, EC 3.5.1.2). Catalysed by phosphoribosylformylglycinamidine synthase subunit PurQ / glutaminase: purQ (RZN69_04345).
D-Glutamate => UDP-N-acetylmuramoyl-L-alanyl-D-glutamate. ATP + UDP-N-acetylmuramoyl-L-alanine + D-Glutamate <=> ADP + Orthophosphate + UDP-N-acetylmuramoyl-L-alanyl-D-glutamate (R02783, EC 6.3.2.9). Catalysed by UDP-N-acetylmuramoylalanine--D-glutamate ligase: murD (RZN69_10665).
LL-2,6-Diaminoheptanedioate <=> meso-2,6-Diaminoheptanedioate (R02735, EC 5.1.1.7). Catalysed by diaminopimelate epimerase: dapF (RZN69_04305).
meso-2,6-Diaminoheptanedioate => L-Lysine. meso-2,6-Diaminoheptanedioate <=> L-Lysine + CO2 (R00451, EC 4.1.1.20). Catalysed by diaminopimelate decarboxylase: RZN69_04930.
